# Oxidative phosphorylation - Carassius auratus (goldfish)
KEGG pathway caua00190
Organism: Carassius auratus (goldfish) (Eukaryotes > Animals > Fishes > Cypriniformes)
The steps and any description are KEGG's general ones. This genome's genes are matched to them by orthology.
Class: Metabolism > Energy metabolism

Reactions
Succinate + Quinone => Fumarate + Hydroquinone. Quinone + Succinate <=> Hydroquinone + Fumarate (R02164, EC 1.3.5.1). Catalysed by succinate dehydrogenase (ubiquinone) flavoprotein subunit: sdha (113062609), 113119908; succinate dehydrogenase (ubiquinone) iron-sulfur subunit: 113039352, 113040348, 113045612, 113068921, 113076629; succinate dehydrogenase (ubiquinone) cytochrome b560 subunit: 113045083, 113120989; succinate dehydrogenase (ubiquinone) membrane anchor subunit: sdhda (113049958), 113058422, 113087501, sdhdb (113115102).
Ubiquinone + NADH + H+ => Ubiquinol + NAD+. Ubiquinone + NADH + H+ + 4 H+ <=> Ubiquinol + NAD+ + 4 H+ (R11945, EC 7.1.1.2). Catalysed by NADH dehydrogenase (ubiquinone) Fe-S protein 1: 113050787, ndufs1 (113093608); NADH dehydrogenase (ubiquinone) Fe-S protein 2: 113052263, 113069056, 113105531; NADH dehydrogenase (ubiquinone) Fe-S protein 3: 113051404, 113051441, ndufs3 (113106083); NADH dehydrogenase (ubiquinone) Fe-S protein 7: 113055139, 113110738; NADH dehydrogenase (ubiquinone) Fe-S protein 8: 113073588, 113078601, ndufs8a (113097514), 113114468; NADH dehydrogenase (ubiquinone) flavoprotein 1: 113062166, 113062366, 113120013; NADH dehydrogenase (ubiquinone) flavoprotein 2: ndufv2 (113045281), 113112564.
Ubiquinone + Succinate <=> Ubiquinol + Fumarate (R13223, EC 1.3.5.1). Catalysed by succinate dehydrogenase (ubiquinone) flavoprotein subunit: sdha, 113119908; succinate dehydrogenase (ubiquinone) iron-sulfur subunit: 113039352, 113040348, 113045612, 113068921, 113076629.

Other genes on the map
si:dkey-85n7.8 (113037831): cytochrome c oxidase subunit 8 [K02273]
113038256: V-type H+-transporting ATPase 21kDa proteolipid subunit [K03661]
113038293: NADH dehydrogenase (ubiquinone) 1 alpha subcomplex subunit 2 [K03946]
cox8a (113038484): cytochrome c oxidase subunit 8 [K02273]
atp5mea (113038757): ATP synthase subunit e, mitochondrial [K02129]
113038909: F-type H+-transporting ATPase subunit alpha [K02132]
uqcr10 (113038962): ubiquinol-cytochrome c reductase subunit 9 [K00419]
113039156: cytochrome c oxidase subunit 7b [K02271]
uqcr11 (113039641): ubiquinol-cytochrome c reductase subunit 10 [K00420]
atp6v0e2 (113039743): V-type H+-transporting ATPase subunit e [K02153]
113040075: F-type H+-transporting ATPase subunit delta [K02134]
113040086: F-type H+-transporting ATPase subunit delta [K02134]
113041903: V-type proton ATPase catalytic subunit A-like [K02145; EC 7.1.2.2]
113042016: V-type H+-transporting ATPase 16kDa proteolipid subunit [K02155]
cox6b1 (113042045): cytochrome c oxidase subunit 6b [K02267]
113042451: NADH dehydrogenase (ubiquinone) 1 beta subcomplex subunit 4 [K03960]
113042495: cytochrome c oxidase subunit 4 [K02263]
113043062: cytochrome c oxidase subunit 8 [K02273]
113043095: NADH dehydrogenase (ubiquinone) 1 alpha subcomplex subunit 9 [K03953]
113043099: V-type H+-transporting ATPase subunit E [K02150]
113043417: V-type proton ATPase 116 kDa subunit a-like isoform X1 [K02154]
cox5aa (113043464): cytochrome c oxidase subunit 5a [K02264]
113043615: V-type H+-transporting ATPase 16kDa proteolipid subunit [K02155]
113044243: NADH dehydrogenase (ubiquinone) 1 alpha subcomplex subunit 4 [K03948]
ppa2 (113044438): inorganic pyrophosphatase-like [K01507; EC 3.6.1.1]
ndufb6 (113044444): NADH dehydrogenase [ubiquinone] 1 beta subcomplex subunit 6 [K03962]
113044453: F-type H+-transporting ATPase subunit c [K02128]
113044529: NADH dehydrogenase (ubiquinone) 1 alpha/beta subcomplex 1, acyl-carrier protein [K03955]
113044673: F-type H+-transporting ATPase subunit 6 [K02131]
ndufab1b (113044793): NADH dehydrogenase (ubiquinone) 1 alpha/beta subcomplex 1, acyl-carrier protein [K03955]
113045524: V-type H+-transporting ATPase subunit H [K02144]
atp6v0b (113045531): V-type H+-transporting ATPase 21kDa proteolipid subunit [K03661]
113045731: V-type H+-transporting ATPase subunit H [K02144]
113046285: cytochrome c oxidase subunit 6a [K02266]
ndufb10 (113046649): NADH dehydrogenase [ubiquinone] 1 beta subcomplex subunit 10 [K03966]
atp5mc1 (113046718): F-type H+-transporting ATPase subunit c [K02128]
coxfa4a (113046846): NADH dehydrogenase (ubiquinone) 1 alpha subcomplex subunit 4 [K03948]
113046904: V-type H+-transporting ATPase 16kDa proteolipid subunit [K02155]
atp6v0a1a (113046924): V-type proton ATPase 116 kDa subunit a-like isoform X1 [K02154]
113047050: cytochrome c oxidase subunit 6a [K02266]
113047336: NADH dehydrogenase (ubiquinone) 1 alpha/beta subcomplex 1, acyl-carrier protein [K03955]
113047560: ubiquinol-cytochrome c reductase core subunit 2 [K00415]
113048109: V-type H+-transporting ATPase subunit F [K02151]
ndufb2 (113048212): NADH dehydrogenase (ubiquinone) 1 beta subcomplex subunit 2 [K03958]
113048234: F-type H+-transporting ATPase subunit gamma [K02136]
ndufa12 (113048264): NADH dehydrogenase [ubiquinone] 1 alpha subcomplex subunit 12 [K11352]
113048548: V-type H+-transporting ATPase subunit E [K02150]
113048573: NADH dehydrogenase (ubiquinone) 1 alpha subcomplex subunit 5 [K03949]
113048596: NADH dehydrogenase (ubiquinone) 1 alpha subcomplex subunit 5 [K03949]
113048919: V-type proton ATPase catalytic subunit A [K02145; EC 7.1.2.2]
113048928: V-type proton ATPase 116 kDa subunit a-like [K02154]
113049057: cytochrome c oxidase subunit 7c [K02272]
113049136: NADH dehydrogenase (ubiquinone) Fe-S protein 4 [K03937]
113049273: F-type H+-transporting ATPase subunit f [K02130]
atp5mg (113049449): F-type H+-transporting ATPase subunit g [K02140]
113049814: V-type H+-transporting ATPase subunit G [K02152]
113050256: ubiquinol-cytochrome c reductase cytochrome c1 subunit [K00413]
113050264: F-type H+-transporting ATPase subunit epsilon [K02135]
113050590: NADH dehydrogenase (ubiquinone) 1 beta subcomplex subunit 5 [K03961]
uqcrc1 (113050714): ubiquinol-cytochrome c reductase core subunit 1 [K00414]
113050830: cytochrome c [K08738]
113050835: F-type H+-transporting ATPase subunit c [K02128]
113050977: ubiquinol-cytochrome c reductase subunit 6 [K00416]
113051072: NADH dehydrogenase (ubiquinone) 1 alpha subcomplex subunit 4 [K03948]
atp5pd (113051467): F-type H+-transporting ATPase subunit d [K02138]
113051481: V-type H+-transporting ATPase subunit d [K02146]
uqcrfs1 (113051518): cytochrome b-c1 complex subunit Rieske, mitochondrial [K00411; EC 7.1.1.8]
113052964: ubiquinol-cytochrome c reductase core subunit 2 [K00415]
113053082: NADH dehydrogenase (ubiquinone) 1 beta subcomplex subunit 7 [K03963]
113053127: F-type H+-transporting ATPase subunit O [K02137]
113053399: cytochrome c oxidase copper chaperone-like [K02260]
ndufb3 (113053443): NADH dehydrogenase (ubiquinone) 1 beta subcomplex subunit 3 [K03959]
113053481: NADH dehydrogenase (ubiquinone) flavoprotein 3 [K03944]
113053546: F-type H+-transporting ATPase subunit c [K02128]
113054082: NADH dehydrogenase (ubiquinone) 1 alpha subcomplex subunit 8 [K03952]
113054119: V-type proton ATPase 116 kDa subunit a-like isoform X1 [K02154]
atp6v1b2 (113054265): V-type proton ATPase subunit B, brain isoform [K02147]
113054572: cytochrome c oxidase subunit 5b [K02265]
113055075: ATP synthase subunit beta, mitochondrial [K02133; EC 7.1.2.2]
113055150: NADH dehydrogenase (ubiquinone) 1 alpha subcomplex subunit 11 [K03956]
cox7a2l (113056135): cytochrome c oxidase subunit 7a [K02270]
113056303: NADH dehydrogenase (ubiquinone) 1 alpha subcomplex subunit 4 [K03948]
uqcrc2b (113056317): ubiquinol-cytochrome c reductase core subunit 2 [K00415]
cox5b2 (113056622): cytochrome c oxidase subunit 5b [K02265]
113057238: cytochrome c oxidase subunit 7a [K02270]
cox15 (113057441): cytochrome c oxidase assembly protein COX15 homolog [K02259; EC 1.17.99.9]
113057650: V-type H+-transporting ATPase subunit e [K02153]
113057882: NADH dehydrogenase (ubiquinone) 1 alpha subcomplex subunit 1 [K03945]
113058154: NADH dehydrogenase (ubiquinone) 1 alpha subcomplex subunit 1 [K03945]
113058240: V-type H+-transporting ATPase subunit E [K02150]
cox7a1 (113058402): cytochrome c oxidase subunit 7a [K02270]
113059358: V-type H+-transporting ATPase subunit C [K02148]
113059383: V-type H+-transporting ATPase subunit C [K02148]
113059704: NADH dehydrogenase (ubiquinone) 1 alpha subcomplex subunit 3 [K03947]
113059924: V-type H+-transporting ATPase subunit E [K02150]
113059951: cytochrome c oxidase subunit 6b [K02267]
ndufa3 (113060056): NADH dehydrogenase [ubiquinone] 1 alpha subcomplex subunit 3 [K03947]
atp6v1c2 (113060314): V-type H+-transporting ATPase subunit C [K02148]
113060390: cytochrome c oxidase subunit 7a [K02270]
atp5f1c (113061487): ATP synthase subunit gamma, mitochondrial isoform X1 [K02136]
113061551: cytochrome b-c1 complex subunit Rieske, mitochondrial-like [K00411; EC 7.1.1.8]
cox4i1 (113061791): cytochrome c oxidase subunit 4 [K02263]
113061849: NADH dehydrogenase (ubiquinone) 1 beta subcomplex subunit 2 [K03958]
113062134: ubiquinol-cytochrome c reductase subunit 7 [K00417]
113062525: V-type H+-transporting ATPase subunit F [K02151]
113063705: NADH dehydrogenase (ubiquinone) 1 alpha subcomplex subunit 2 [K03946]
113064075: cytochrome c oxidase subunit 8 [K02273]
113064401: ubiquinol-cytochrome c reductase subunit 9 [K00419]
113064419: ubiquinol-cytochrome c reductase subunit 9 [K00419]
113064426: NADH dehydrogenase (ubiquinone) 1 alpha subcomplex subunit 5 [K03949]
113064920: F-type H+-transporting ATPase subunit delta [K02134]
113065144: V-type H+-transporting ATPase subunit e [K02153]
113065509: V-type H+-transporting ATPase S1 subunit [K03662]
atp6v0a1b (113066126): V-type proton ATPase 116 kDa subunit a isoform X1 [K02154]
113066144: cytochrome c oxidase subunit 4 [K02263]
113066222: NADH dehydrogenase (ubiquinone) 1 beta subcomplex subunit 4 [K03960]
113066280: V-type proton ATPase catalytic subunit A-like [K02145; EC 7.1.2.2]
113066836: cytochrome c oxidase subunit 8 [K02273]
113066857: V-type H+-transporting ATPase subunit E [K02150]
113066862: NADH dehydrogenase (ubiquinone) 1 alpha subcomplex subunit 9 [K03953]
113066956: cytochrome c oxidase subunit 5a [K02264]
ndufa6 (113067473): NADH dehydrogenase [ubiquinone] 1 alpha subcomplex subunit 6 [K03950]
113067699: F-type H+-transporting ATPase subunit d [K02138]
113068235: NADH dehydrogenase (ubiquinone) 1 alpha subcomplex subunit 5 [K03949]
113068545: V-type H+-transporting ATPase subunit D [K02149]
113068597: V-type H+-transporting ATPase subunit D [K02149]
atp6ap1a (113068698): V-type proton ATPase subunit S1 [K03662]
cox4i2 (113069123): cytochrome c oxidase subunit 4 [K02263]
113069250: cytochrome c oxidase subunit 7c [K02272]
113070087: cytochrome c oxidase subunit 7b [K02271]
113070395: cytochrome c oxidase subunit 6a [K02266]
atp6ap1b (113070511): V-type H+-transporting ATPase S1 subunit [K03662]
113072380: cytochrome c oxidase subunit 8 [K02273]
113074225: NADH dehydrogenase (ubiquinone) 1 alpha subcomplex subunit 9 [K03953]
113074512: NADH dehydrogenase (ubiquinone) 1 beta subcomplex subunit 7 [K03963]
113074664: F-type H+-transporting ATPase subunit g [K02140]
113074861: inorganic pyrophosphatase-like [K01507; EC 3.6.1.1]
113075395: ubiquinol-cytochrome c reductase subunit 8 [K00418]
ndufs4 (113077915): NADH dehydrogenase (ubiquinone) Fe-S protein 4 [K03937]
atp5mf (113078080): F-type H+-transporting ATPase subunit f [K02130]
113078282: protoheme IX farnesyltransferase, mitochondrial-like [K02257; EC 2.5.1.141]
113078677: ATP synthase subunit beta, mitochondrial-like [K02133; EC 7.1.2.2]
113080430: cytochrome c oxidase subunit 5b [K02265]
113081211: ubiquinol-cytochrome c reductase subunit 8 [K00418]
113081312: cytochrome c oxidase subunit 8 [K02273]
atp5pf (113081759): ATP synthase-coupling factor 6, mitochondrial [K02131]
113082320: V-type H+-transporting ATPase subunit G [K02152]
113082399: protoheme IX farnesyltransferase, mitochondrial-like [K02257; EC 2.5.1.141]
113089209: NADH dehydrogenase (ubiquinone) 1 alpha subcomplex subunit 4 [K03948]
113090296: ubiquinol-cytochrome c reductase subunit 9 [K00419]
ndufs6 (113090810): NADH dehydrogenase [ubiquinone] iron-sulfur protein 6, mitochondrial [K03939]
uqcrh (113091061): ubiquinol-cytochrome c reductase subunit 6 [K00416]
ndufc1 (113091149): NADH dehydrogenase (ubiquinone) 1 subunit C1 [K03967]
113091281: V-type proton ATPase catalytic subunit A-like isoform X1 [K02145; EC 7.1.2.2]
113091437: V-type proton ATPase 116 kDa subunit a-like isoform X1 [K02154]
ndufs5 (113091603): NADH dehydrogenase (ubiquinone) Fe-S protein 5 [K03938]
113091852: V-type H+-transporting ATPase subunit C [K02148]
113092687: V-type H+-transporting ATPase 16kDa proteolipid subunit [K02155]
113092707: cytochrome c oxidase subunit 6b [K02267]
113092737: V-type proton ATPase 116 kDa subunit a-like [K02154]
113092742: F-type H+-transporting ATPase subunit c [K02128]
113092783: cytochrome c [K08738]
113093570: NADH dehydrogenase (ubiquinone) 1 beta subcomplex subunit 11 [K11351]
113093779: cytochrome c oxidase subunit 6a [K02266]
113093924: F-type H+-transporting ATPase subunit b [K02127]
113093925: NADH dehydrogenase (ubiquinone) 1 alpha/beta subcomplex 1, acyl-carrier protein [K03955]
113094590: V-type proton ATPase subunit B, brain isoform-like [K02147]
113094754: cytochrome c oxidase subunit 4 [K02263]
113096131: inorganic pyrophosphatase-like [K01507; EC 3.6.1.1]
113097103: NADH dehydrogenase (ubiquinone) 1 beta subcomplex subunit 7 [K03963]
ndufa7 (113097242): NADH dehydrogenase (ubiquinone) 1 alpha subcomplex subunit 7 [K03951]
atp5f1a (113097282): F-type H+-transporting ATPase subunit alpha [K02132]
tcirg1a (113097524): V-type proton ATPase 116 kDa subunit a-like isoform X1 [K02154]
ndufa4l2a (113097898): NADH dehydrogenase (ubiquinone) 1 alpha subcomplex subunit 4 [K03948]
113098266: NADH dehydrogenase (ubiquinone) 1 subunit C2 [K03968]
113098492: NADH dehydrogenase (ubiquinone) 1 alpha subcomplex subunit 10 [K03954]
ndufb5 (113099543): NADH dehydrogenase (ubiquinone) 1 beta subcomplex subunit 5 [K03961]
113103442: cytochrome c oxidase subunit 6c [K02268]
113104720: protoheme IX farnesyltransferase, mitochondrial-like [K02257; EC 2.5.1.141]
113105084: ubiquinol-cytochrome c reductase cytochrome c1 subunit [K00413]
113105095: F-type H+-transporting ATPase subunit epsilon [K02135]
113105534: inorganic pyrophosphatase-like isoform X1 [K01507; EC 3.6.1.1]
113106035: V-type H+-transporting ATPase subunit d [K02146]
113106206: cytochrome b-c1 complex subunit Rieske, mitochondrial-like [K00411; EC 7.1.1.8]
113107138: NADH dehydrogenase (ubiquinone) 1 beta subcomplex subunit 11 [K11351]
cox5bb (113107297): cytochrome c oxidase subunit 5b [K02265]
113107600: F-type H+-transporting ATPase subunit b [K02127]
113107712: F-type H+-transporting ATPase subunit b [K02127]
113107837: NADH dehydrogenase (ubiquinone) 1 alpha subcomplex subunit 7 [K03951]
113107946: cytochrome c oxidase subunit 6a [K02266]
113108173: inorganic pyrophosphatase-like isoform X1 [K01507; EC 3.6.1.1]
113108428: F-type H+-transporting ATPase subunit O [K02137]
113108526: F-type H+-transporting ATPase subunit O [K02137]
113108558: cytochrome c oxidase copper chaperone-like [K02260]
113108659: NADH dehydrogenase (ubiquinone) 1 alpha subcomplex subunit 10 [K03954]
113108815: cytochrome c oxidase copper chaperone-like [K02260]
113108978: NADH dehydrogenase (ubiquinone) flavoprotein 3 [K03944]
113109071: NADH dehydrogenase (ubiquinone) 1 beta subcomplex subunit 3 [K03959]
atp5mc3a (113109106): F-type H+-transporting ATPase subunit c [K02128]
113109679: NADH dehydrogenase (ubiquinone) 1 alpha subcomplex subunit 8 [K03952]
ndufa8 (113109690): NADH dehydrogenase (ubiquinone) 1 alpha subcomplex subunit 8 [K03952]
113109721: V-type proton ATPase subunit B, brain isoform-like [K02147]
113110245: cytochrome c oxidase subunit 5b [K02265]
atp6v0a2a (113110385): V-type proton ATPase 116 kDa subunit a-like isoform X1 [K02154]
113110660: ATP synthase subunit beta, mitochondrial-like [K02133; EC 7.1.2.2]
113110757: NADH dehydrogenase (ubiquinone) 1 alpha subcomplex subunit 11 [K03956]
113111317: NADH dehydrogenase (ubiquinone) 1 alpha subcomplex subunit 11 [K03956]
ppa1a (113111399): inorganic pyrophosphatase-like [K01507; EC 3.6.1.1]
113111433: NADH dehydrogenase (ubiquinone) 1 beta subcomplex subunit 8 [K03964]
113111441: NADH dehydrogenase (ubiquinone) 1 beta subcomplex subunit 8 [K03964]
ndufa13 (113111522): NADH dehydrogenase [ubiquinone] 1 alpha subcomplex subunit 13 [K11353]
cox11 (113111612): cytochrome c oxidase assembly protein COX11, mitochondrial-like [K02258]
113111667: protoheme IX farnesyltransferase, mitochondrial-like [K02257; EC 2.5.1.141]
113111914: ubiquinol-cytochrome c reductase core subunit 2 [K00415]
113112206: cytochrome c oxidase subunit 7a [K02270]
113112237: NADH dehydrogenase (ubiquinone) 1 alpha subcomplex subunit 4 [K03948]
113112343: cytochrome c oxidase subunit 5b [K02265]
113112344: cytochrome c oxidase subunit 5b [K02265]
113112545: inorganic pyrophosphatase-like [K01507; EC 3.6.1.1]
113113041: cytochrome c oxidase subunit 7a [K02270]
tcirg1b (113113359): V-type proton ATPase 116 kDa subunit a-like [K02154]
113113866: V-type H+-transporting ATPase subunit e [K02153]
113113932: NADH dehydrogenase (ubiquinone) 1 alpha subcomplex subunit 1 [K03945]
113114058: NADH dehydrogenase (ubiquinone) 1 subunit C1 [K03967]
113114134: ubiquinol-cytochrome c reductase subunit 8 [K00418]
113115312: NADH dehydrogenase (ubiquinone) 1 subunit C2 [K03968]
atp6v1c1a (113115760): V-type H+-transporting ATPase subunit C [K02148]
113116373: cytochrome c oxidase subunit 6b [K02267]
113116565: NADH dehydrogenase (ubiquinone) 1 alpha subcomplex subunit 3 [K03947]
ndufb9 (113116595): NADH dehydrogenase [ubiquinone] 1 beta subcomplex subunit 9 [K03965]
113116981: cytochrome c oxidase subunit 7a [K02270]
atp6v1b2a (113117205): V-type proton ATPase subunit B, brain isoform-like [K02147]
113117966: V-type H+-transporting ATPase subunit H [K02144]
cox5ab (113118028): cytochrome c oxidase subunit 5a [K02264]
113118231: cytochrome b-c1 complex subunit Rieske, mitochondrial-like [K00411; EC 7.1.1.8]
113118774: V-type H+-transporting ATPase 21kDa proteolipid subunit [K03661]
uqcrb (113119280): ubiquinol-cytochrome c reductase subunit 7 [K00417]
113119417: NADH dehydrogenase (ubiquinone) Fe-S protein 5 [K03938]
atp6v1c1b (113119454): V-type H+-transporting ATPase subunit C [K02148]
113119545: NADH dehydrogenase (ubiquinone) Fe-S protein 6 [K03939]
atp6v1d (113120594): V-type H+-transporting ATPase subunit D [K02149]
cox7a2b (113120612): cytochrome c oxidase subunit 7a [K02270]

Compounds on the reference map, across all species
H2O; ATP; NAD+; NADH; Oxygen; ADP; Orthophosphate; Diphosphate; Succinate; H+; Fumarate; Triphosphate

Modules complete in this genome
NADH dehydrogenase (ubiquinone) Fe-S protein/flavoprotein complex, mitochondria (M00143)
NADH dehydrogenase (ubiquinone) 1 alpha subcomplex (M00146)
Succinate dehydrogenase (ubiquinone) (M00148)
V-type ATPase, eukaryotes (M00160)
